Organism: Ureibacillus antri. Proteins placed by automatic annotation (unreviewed entries).

Sub-pathway: 2-hydroxy-3-oxobutyl phosphate from D-ribulose 5-phosphate
Step 1 of 1: 3,4-dihydroxy-2-butanone-4-phosphate synthase (EC 4.1.99.12). Genes: ribB (EK386_11990, A0A3S0P5A2)
  D-ribulose 5-phosphate = (2S)-2-hydroxy-3-oxobutyl phosphate + formate + H(+) [RHEA:18457]

Sub-pathway: 5-amino-6-(D-ribitylamino)uracil from GTP
Step 1 of 4: GTP cyclohydrolase II (EC 3.5.4.25). Genes: EK386_12825 (A0A3S0PNR0), EK386_00165 (A0A432LIK2)
  GTP + 4 H2O = 2,5-diamino-6-hydroxy-4-(5-phosphoribosylamino)-pyrimidine + formate + 2 phosphate + 3 H(+) [RHEA:23704]
Step 2 of 4: diaminohydroxyphosphoribosylaminopyrimidine deaminase (EC 3.5.4.26); 5-amino-6-(5-phosphoribosylamino)uracil reductase (EC 1.1.1.193). Genes: ribD (EK386_00160, A0A3S0RXY4)
  2,5-diamino-6-hydroxy-4-(5-phosphoribosylamino)-pyrimidine + H2O + H(+) = 5-amino-6-(5-phospho-D-ribosylamino)uracil + NH4(+) [RHEA:21868]
  5-amino-6-(5-phospho-D-ribitylamino)uracil + NADP(+) = 5-amino-6-(5-phospho-D-ribosylamino)uracil + NADPH + H(+) [RHEA:17845]

Sub-pathway: riboflavin from 2-hydroxy-3-oxobutyl phosphate and 5-amino-6-(D-ribitylamino)uracil
Step 1 of 2: 6,7-dimethyl-8-ribityllumazine synthase (EC 2.5.1.78). Genes: ribH (EK386_11985, A0A3S0PNZ0)
  (2S)-2-hydroxy-3-oxobutyl phosphate + 5-amino-6-(D-ribitylamino)uracil = 6,7-dimethyl-8-(1-D-ribityl)lumazine + phosphate + 2 H2O + H(+) [RHEA:26152]

Pathway: riboflavin biosynthesis (cofactor biosynthesis) in Ureibacillus antri.
